Pectin biosynthesis in Arabidopsis lyrata subsp. lyrata

Class: Glycan metabolism. Proteins placed by automatic annotation (unreviewed entries).

Other members. Genes: ARALYDRAFT_470701 (D7KG65), ARALYDRAFT_312807 (D7KGF5), ARALYDRAFT_477468 (D7KZG1), ARALYDRAFT_478777 (D7L1I4), ARALYDRAFT_480918 (D7L4K4), ARALYDRAFT_477431 (D7LAJ8), ARALYDRAFT_482874 (D7LBQ2), ARALYDRAFT_902046 (D7LC66), ARALYDRAFT_322297 (D7LEI9), ARALYDRAFT_904106 (D7LEJ2), ARALYDRAFT_346452 (D7LEJ4), ARALYDRAFT_904112 (D7LEJ8), ARALYDRAFT_486584 (D7LS61), ARALYDRAFT_907363 (D7LW77), ARALYDRAFT_326001 (D7M7C9), ARALYDRAFT_912279 (D7MEX7), ARALYDRAFT_495550 (D7MUC4), ARALYDRAFT_497166 (D7MVS5)
